Organism: Arabidopsis thaliana Ler
Source: LerCyc enzyme list, placed on PMN pathways by enzyme name (computationally predicted pathway/genome database)

Reaction steps:
1. L-tyrosine + 2-oxoglutarate <=> 3-(4-hydroxyphenyl)pyruvate + L-glutamate (EC 2.6.1.1, 2.6.1.57, 2.6.1.5, 2.6.1.27)
   enzyme: tyrosine aminotransferase, encoded by GENE-AXX17_AT5G52970, GENE-AXX17_AT1G64720, GENE-AXX17_AT5G50520, GENE-AXX17_AT1G75220, GENE-AXX17_AT5G33500
2. geranyl diphosphate + 7 3-methylbut-3-en-1-yl diphosphate => all-trans-nonaprenyl diphosphate + 7 diphosphate (EC 2.5.1.84)
   enzyme: solanesyl diphosphate synthase, encoded by GENE-AXX17_AT1G17840, GENE-AXX17_AT1G73160
3. 3-(4-hydroxyphenyl)pyruvate + dioxygen => CO2 + homogentisate (EC 1.13.11.27)
   enzyme: 4-hydroxyphenylpyruvate dioxygenase, encoded by GENE-AXX17_AT1G06210
4. all-trans-nonaprenyl diphosphate + homogentisate + H+ => 2-methyl-6-all-trans-nonaprenyl-1,4-benzoquinol + CO2 + diphosphate (EC 2.5.1.117)
   enzyme: homogentisate solanyltransferase, encoded by GENE-AXX17_AT3G11910, GENE-AXX17_AT3G11900
5. S-adenosyl-L-methionine + 2-methyl-6-all-trans-nonaprenyl-1,4-benzoquinol => plastoquinol-9 + S-adenosyl-L-homocysteine + H+ (EC 2.1.1.295)
   enzyme: 2-methyl-6-solanyl-1,4-benzoquinone methyltransferase, encoded by GENE-AXX17_AT3G57680

Genes (11): GENE-AXX17_AT5G52970, GENE-AXX17_AT1G64720, GENE-AXX17_AT5G50520, GENE-AXX17_AT1G75220, GENE-AXX17_AT5G33500, GENE-AXX17_AT1G17840, GENE-AXX17_AT1G73160, GENE-AXX17_AT1G06210, GENE-AXX17_AT3G11910, GENE-AXX17_AT3G11900, GENE-AXX17_AT3G57680

Pathway name: superpathway of plastoquinol biosynthesis

Identifier: PWY-5864
Synonyms: superpathway of plastoquinone biosynthesis
Pathway class: Plastoquinol Biosynthesis
Sub-pathways: 4-hydroxyphenylpyruvate biosynthesis; nonaprenyl diphosphate biosynthesis I; plastoquinol-9 biosynthesis I
Linked pathways: L-tyrosine -> L-tyrosine Biosynthesis; geranyl diphosphate -> geranyl diphosphate biosynthesis; (2E,6E)-farnesyl diphosphate -> trans, trans-farnesyl diphosphate biosynthesis; chorismate -> chorismate biosynthesis I
Evidence in the reference record: computational

Summary (from the reference record of this pathway):
Plastoquinone, like ubiquinone, is a benzoquinone electron carrier. Plastoquinone is a member of the photosynthetic electron transport chain and is also a cofactor involved in the desaturation of phytoene in the synthesis of carotenoid, a photosynthetic pigment. It is found in higher plants, cyanobacteria and red, brown and green algae. Plastoquinone was isolated originally in in 1946 from alfalfa, but wasn't identified at the time. It was rediscovered in 1959 and its structure described in the same year (see [PMID 7022156]). The committed step in plastoquinone biosynthesis is condensation of homogentisate (providing the aromatic head) and solanesyl pyrophosphate (providing the hydrophobic prenyl tail). An analogous reaction is found in the pathway for vitamin E biosynthesis. There is some indication that the pathway for plastoquinone biosynthesis in cyanobacteria may be different than that of plants. Inactivation of the cyanobacterial 4-hydroxyphenylpyruvate dioxygenase, which catalyzes the conversion of p-hydroxyphenylpyruvate to homogentisate, while abolishing tocopherol biosynthesis, had no effect on the synthesis of plastoquinone [PMID 12123828]. This finding suggests that plastoquinone may be synthesized in cyanobacteria by a different pathway. However, such an alternative pathway has not been described.
